Pyruvate metabolism - Caldicellulosiruptor saccharolyticus
KEGG pathway csc00620
Organism: Caldicellulosiruptor saccharolyticus (Prokaryotes > Bacteria > other Bacillota > Caldicellulosiruptor)
Projected from a reference pathway through KEGG orthologs, so not all of it need apply to this organism.
Class: Metabolism > Carbohydrate metabolism

[Pyruvate oxidation, pyruvate => acetyl-CoA (module M00307, complete in this genome)]
(1) Pyruvate + Thiamin diphosphate => 2-(alpha-Hydroxyethyl)thiamine diphosphate. Reaction R00014. No gene is listed for this step.
(2) 2-(alpha-Hydroxyethyl)thiamine diphosphate + Enzyme N6-(lipoyl)lysine => [Dihydrolipoyllysine-residue acetyltransferase] S-acetyldihydrolipoyllysine + Thiamin diphosphate. Reaction R03270. No gene is listed for this step.
(3) [Dihydrolipoyllysine-residue acetyltransferase] S-acetyldihydrolipoyllysine <=> Acetyl-CoA + Enzyme N6-(dihydrolipoyl)lysine. Acetyl-CoA + Enzyme N6-(dihydrolipoyl)lysine <=> CoA + [Dihydrolipoyllysine-residue acetyltransferase] S-acetyldihydrolipoyllysine (R02569, EC 2.3.1.12). Catalysed by pyruvate dehydrogenase E2 component (dihydrolipoyllysine-residue acetyltransferase): Csac_0872.
  Alternative to steps 1-3: Pyruvate => Acetyl-CoA. Pyruvate + CoA + NAD+ <=> Acetyl-CoA + CO2 + NADH + H+ (R00209, EC 1.2.1.104). Catalysed by dihydrolipoyl dehydrogenase: Csac_0873; pyruvate dehydrogenase E2 component (dihydrolipoyllysine-residue acetyltransferase): Csac_0872. Alternatively: 2 Reduced ferredoxin + Acetyl-CoA + CO2 + 2 H+ <=> 2 Oxidized ferredoxin + Pyruvate + CoA (R01196, EC 1.2.7.1, 1.2.7.11). Catalysed by pyruvate ferredoxin oxidoreductase alpha subunit: Csac_1460, Csac_2248; pyruvate ferredoxin oxidoreductase beta subunit: Csac_1461; pyruvate ferredoxin oxidoreductase delta subunit: Csac_1459; pyruvate ferredoxin oxidoreductase gamma subunit: Csac_2249, Csac_1458; 2-oxoglutarate/2-oxoacid ferredoxin oxidoreductase subunit alpha: Csac_1549; 2-oxoglutarate/2-oxoacid ferredoxin oxidoreductase subunit beta: Csac_1550.
(4) Enzyme N6-(dihydrolipoyl)lysine <=> Enzyme N6-(lipoyl)lysine. Enzyme N6-(dihydrolipoyl)lysine + NAD+ <=> Enzyme N6-(lipoyl)lysine + NADH + H+ (R07618, EC 1.8.1.4). Catalysed by dihydrolipoyl dehydrogenase: Csac_0873.

[Phosphate acetyltransferase-acetate kinase pathway, acetyl-CoA => acetate (module M00579, complete in this genome)]
(1) Acetyl-CoA <=> Acetyl phosphate. Acetyl-CoA + Orthophosphate <=> CoA + Acetyl phosphate (R00230, EC 2.3.1.8). Catalysed by phosphate acetyltransferase: Csac_2041.
(2) Acetyl phosphate <=> Acetate. ATP + Acetate <=> ADP + Acetyl phosphate (R00315, EC 2.7.2.1). Catalysed by acetate kinase: Csac_2040.

[Further reactions]
  Pyruvate <=> Phosphoenolpyruvate. ATP + Pyruvate + Orthophosphate <=> AMP + Phosphoenolpyruvate + Diphosphate (R00206, EC 2.7.9.1). Catalysed by pyruvate, orthophosphate dikinase: Csac_1955.
  Phosphoenolpyruvate => Pyruvate. ATP + Pyruvate <=> ADP + Phosphoenolpyruvate (R00200, EC 2.7.1.40). Catalysed by pyruvate kinase: Csac_1831.
  (S)-Malate <=> Pyruvate. (S)-Malate + NAD+ <=> Pyruvate + CO2 + NADH + H+ (R00214, EC 1.1.1.38). Catalysed by malate dehydrogenase (oxaloacetate-decarboxylating): Csac_2059.
  Acetyl-CoA => alpha-Isopropylmalate. alpha-Isopropylmalate + CoA <=> Acetyl-CoA + 3-Methyl-2-oxobutanoic acid + H2O (R01213, EC 2.3.3.13). Catalysed by 2-isopropylmalate synthase: Csac_1145, Csac_1146.
  Phosphoenolpyruvate => Pyruvate. Nucleoside triphosphate + Pyruvate <=> NDP + Phosphoenolpyruvate (R02320, EC 2.7.1.40). Catalysed by pyruvate kinase: Csac_1831.
  Oxaloacetate <=> Phosphoenolpyruvate. GTP + Oxaloacetate <=> GDP + Phosphoenolpyruvate + CO2 (R00431, EC 4.1.1.32). Catalysed by phosphoenolpyruvate carboxykinase (GTP): Csac_0274.
  Oxaloacetate <=> Phosphoenolpyruvate. ITP + Oxaloacetate <=> IDP + Phosphoenolpyruvate + CO2 (R00726, EC 4.1.1.32). Catalysed by phosphoenolpyruvate carboxykinase (GTP): Csac_0274.
  Oxaloacetate => Pyruvate. Oxaloacetate + 2 Sodium cation <=> Pyruvate + CO2 + 2 Sodium cation (R12212, EC 7.2.4.2). Catalysed by oxaloacetate decarboxylase (Na+ extruding) subunit alpha: Csac_1883, Csac_2485; oxaloacetate decarboxylase (Na+ extruding) subunit gamma: Csac_2484; carboxybiotin decarboxylase: Csac_2482.
  (S)-Malate <=> Fumarate. (S)-Malate <=> Fumarate + H2O (R01082, EC 4.2.1.2). Catalysed by fumarate hydratase subunit alpha: Csac_2759; fumarate hydratase subunit beta: Csac_0738.
  (S)-Lactate <=> Pyruvate. (S)-Lactate + NAD+ <=> Pyruvate + NADH + H+ (R00703, EC 1.1.1.27). Catalysed by L-lactate dehydrogenase: Csac_1027.
  Ethanol <=> Acetaldehyde. Ethanol + NAD+ <=> Acetaldehyde + NADH + H+ (R00754, EC 1.1.1.1). Catalysed by alcohol dehydrogenase: Csac_0711; alcohol dehydrogenase, propanol-preferring: Csac_0395; alcohol dehydrogenase: Csac_0407.
  (R)-S-Lactoylglutathione => (R)-Lactate. (R)-S-Lactoylglutathione + H2O <=> Glutathione + (R)-Lactate (R01736, EC 3.1.2.6). Catalysed by hydroxyacylglutathione hydrolase: Csac_1003.

[Compounds on the reference map, across all species]
Pyruvate; Acetyl-CoA; Acetate; Oxaloacetate; Succinate; Formate; Thiamin diphosphate; Phosphoenolpyruvate; Malonyl-CoA; Acetaldehyde; Fumarate; (S)-Malate; (S)-Lactate; Acetyl phosphate; (R)-Lactate; Acetoacetyl-CoA; (S)-Lactaldehyde; Ethanol; Methylglyoxal; (R)-Lactaldehyde; (R)-2-Hydroxybutane-1,2,4-tricarboxylate; (R)-2-Ethylmalate; alpha-Isopropylmalate; Acetylenedicarboxylate; (R)-S-Lactoylglutathione; 2-Hydroxyethylenedicarboxylate; 2-(alpha-Hydroxyethyl)thiamine diphosphate; Acetyl adenylate; 2-Propylmalate; Enzyme N6-(lipoyl)lysine; Enzyme N6-(dihydrolipoyl)lysine; [Dihydrolipoyllysine-residue acetyltransferase] S-acetyldihydrolipoyllysine

[Modules complete in this genome]
  Phosphate acetyltransferase-acetate kinase pathway, acetyl-CoA => acetate (M00579)
  Pyruvate oxidation, pyruvate => acetyl-CoA (M00307)

[Related pathways]
  Glycolysis / Gluconeogenesis; Citrate cycle (TCA cycle); Fatty acid biosynthesis; Alanine, aspartate and glutamate metabolism; Glycine, serine and threonine metabolism; Valine, leucine and isoleucine biosynthesis; Lysine biosynthesis; Glyoxylate and dicarboxylate metabolism; Propanoate metabolism; Butanoate metabolism; Nicotinate and nicotinamide metabolism
